Gluconeogenesis in Faecalibacter macacae

Class: Carbohydrate biosynthesis. Proteins placed by automatic annotation (unreviewed entries).

Member: glucose-6-phosphate isomerase (EC 5.3.1.9). Genes: pgi (EAH69_07015, A0A3L9MGT2)
  alpha-D-glucose 6-phosphate = beta-D-fructose 6-phosphate [RHEA:11816]
Member: triose-phosphate isomerase (EC 5.3.1.1). Genes: tpiA (EAH69_11410, A0A3L9M475)
  D-glyceraldehyde 3-phosphate = dihydroxyacetone phosphate [RHEA:18585]
Member: phosphoenolpyruvate carboxykinase (ATP) (EC 4.1.1.49). Genes: pckA (EAH69_03990, A0A3L9MER9)
  oxaloacetate + ATP = phosphoenolpyruvate + ADP + CO2 [RHEA:18617]
